p53 signaling pathway - Crotalus tigris (Tiger rattlesnake)
KEGG pathway ctig04115
Organism: Crotalus tigris (Tiger rattlesnake) (Eukaryotes > Animals > Reptiles > Squamata)
The steps and any description are KEGG's general ones. This genome's genes are matched to them by orthology.
Class: Cellular Processes > Cell growth and death

[Interactions and regulation (reference wiring, genes placed by orthology)]
  ATM activates CHEK2 and TP53 by phosphorylation.
  CHEK2 activates TP53 by phosphorylation.
  TP53 activates MDM2.
  TP53 induces expression of CDKN1A/120313065 [CDKN1A], SFN, RPRM, GADD45B/GADD45A/GADD45G, GTSE1, PIDD1, EI24, SHISA5, ZMAT3, SIAH1, SERPINE1, ADGRB1, CD82 group (CD82, 120319924 [KAI1], 120319926 [KAI1], 120319927 [KAI1]), THBS1, SERPINB5, DDB2, RRM2B/RRM2, SESN3 group (SESN3, SESN1, SESN2, 120313206 [SESN1_3]), PTEN, TSC2, STEAP3, MDM2, COP1, CCNG1/CCNG2, PPM1D, TP73, SIVA1 and AIFM2.
  SFN inhibits the complex of CDK1 + CCNB1.
  CDKN1A/120313065 [CDKN1A] inhibits the complex of CDK4/CDK6 + CCND1/CCND3 and the complex of CDK2 + CCNE1/CCNE2.
  GADD45B/GADD45A/GADD45G inhibits the complex of CDK1 + CCNB1.
  SIVA1 inhibits BCL2L1 and BCL2.
  SIAH1 acts indirectly on 120306328 [CYC].
  120306328 [CYC] activates CASP9.
  CASP9 activates CASP3.
  ATR activates CHEK1 and TP53 by phosphorylation.
  CHEK1 activates TP53 by phosphorylation.
  BID acts indirectly on 120306328 [CYC].
  APAF1 activates CASP9.
  MDM4 activates MDM2.
  MDM4 inhibits TP53.
  PPP1R13L inhibits TP53.

[Genes]
  PTEN (120311920): phosphatidylinositol 3,4,5-trisphosphate 3-phosphatase and dual-specificity protein phosphatase PTEN isoform X1 [K01110; EC 3.1.3.16, 3.1.3.48, 3.1.3.67]
  APAF1 (120312825): apoptotic protease-activating factor [K02084]
  CDK1 (120318546): cyclin-dependent kinase 1 [K02087; EC 2.7.11.22, 2.7.11.23]
  CDK4 (120309963): cyclin-dependent kinase 4 [K02089; EC 2.7.11.22]
  CDK6 (120299334): cyclin-dependent kinase 6 [K02091; EC 2.7.11.22]
  BCL2 (120297252): apoptosis regulator Bcl-2 [K02161]
  CASP3 (120302417): caspase-3 [K02187; EC 3.4.22.56]
  CDK2 (120300596): cyclin-dependent kinase 2 [K02206; EC 2.7.11.22]
  CHEK1 (120313956): serine\/threonine-protein kinase Chk1 isoform X1 [K02216; EC 2.7.11.1]
  SERPINE1 (120299749): plasminogen activator inhibitor 1 [K03982]
  CASP9 (120319036): caspase-9 [K04399; EC 3.4.22.62]
  GADD45B (120299524): growth arrest and DNA-damage-inducible protein [K04402]
  GADD45A (120301616): growth arrest and DNA-damage-inducible protein [K04402]
  GADD45G (120316150): growth arrest and DNA-damage-inducible protein [K04402]
  TP53 (120305710): cellular tumor antigen p53 isoform X1 [K04451]
  CCND1 (120316170): G1/S-specific cyclin-D1 isoform X1 [K04503]
  SIAH1 (120312129): E3 ubiquitin-protein ligase SIAH1 isoform X1 [K04506; EC 2.3.2.27]
  BCL2L1 (120317329): bcl-2-like protein 1 [K04570]
  ADGRB1 (120314225): adhesion G protein-coupled receptor B1 isoform X1 [K04596]
  BID (120318839): BH3 interacting domain death agonist [K04726]
  ATM (120298482): serine-protein kinase ATM isoform X1 [K04728; EC 2.7.11.1]
  IGF1 (120305865): insulin-like growth factor 1 [K05459]
  CCNB1 (120303845): G2/mitotic-specific cyclin-B1 [K05868]
  CD82 (120315146): CD82 antigen isoform X1 [K06509]
  120319924: CD82 antigen-like [K06509]
  120319926: CD82 antigen-like [K06509]
  120319927: CD82 antigen-like [K06509]
  CDKN1A (120298948): cyclin-dependent kinase inhibitor 1A [K06625]
  120313065: cyclin-dependent kinase inhibitor 1A [K06625]
  CCNE1 (120300939): G1/S-specific cyclin-E1 [K06626]
  CCNE2 (120310345): G1/S-specific cyclin-E1 [K06626]
  ATR (120314381): serine\/threonine-protein kinase ATR [K06640; EC 2.7.11.1]
  CHEK2 (120316802): serine\/threonine-protein kinase Chk2 [K06641; EC 2.7.11.1]
  MDM2 (120308446): E3 ubiquitin-protein ligase Mdm2 isoform X1 [K06643; EC 2.3.2.27]
  SFN (120304086): stratifin [K06644]
  TSC2 (120313548): tuberin isoform X1 [K07207]
  120306328: cytochrome c [K08738]
  MDM4 (120306917): protein Mdm4 [K10127]
  RPRM (120304620): reprimo, TP53-dependent G2 arrest mediator candidate [K10128]
  GTSE1 (120307056): G-2 and S-phase expressed protein 1 [K10129]
  PIDD1 (120298305): leucine-rich repeats and death domain-containing protein [K10130]
  EI24 (120313960): etoposide-induced 2.4 mRNA [K10134]
  SHISA5 (120310131): protein shisa-5 [K10135]
  ZMAT3 (120313479): zinc finger, matrin type 3 [K10137]
  SERPINB5 (120297264): serpin B5 [K10139]
  DDB2 (120314670): DNA damage-binding protein 2 isoform X1 [K10140]
  SESN3 (120310560): sestrin 1/3 [K10141]
  SESN1 (120311538): sestrin 1/3 [K10141]
  120313206: sestrin 1/3 [K10141]
  STEAP3 (120313616): metalloreductase STEAP3 [K10142; EC 1.16.1.-]
  COP1 (120310333): E3 ubiquitin-protein ligase COP1 isoform X1 [K10143; EC 2.3.2.27]
  CCNG1 (120308132): cyclin G1 [K10145]
  CCNG2 (120296748): cyclin G2 [K10146]
  PPM1D (120299788): protein phosphatase 1D isoform X1 [K10147; EC 3.1.3.16]
  TP73 (120319160): tumor protein p73 isoform X1 [K10148]
  CCND3 (120306647): G1/S-specific cyclin-D3 isoform X1 [K10152]
  RRM2B (120301508): ribonucleoside-diphosphate reductase subunit M2 B isoform X1 [K10808; EC 1.17.4.1]
  RRM2 (120302906): ribonucleoside-diphosphate reductase subunit M2 [K10808; EC 1.17.4.1]
  THBS1 (120307674): thrombospondin-1 [K16857]
  GORAB (120318193): RAB6-interacting Golgin [K19748]
  SESN2 (120304111): sestrin 2 [K20394]
  SIVA1 (120312168): apoptosis regulatory protein Siva [K22744]
  AIFM2 (120297642): apoptosis-inducing factor 2 [K22745]
  PPP1R13L (120316467): RelA-associated inhibitor [K27356]
